Ethanolamine degradation in Iocasia frigidifontis

Class: Amine and polyamine degradation. Proteins placed by automatic annotation (unreviewed entries).

Member: ethanolamine ammonia-lyase (EC 4.3.1.7). Genes: eutC (GM661_06055, A0A8A7KBV8), eutB (GM661_06050, A0A8A7KHF3)
  ethanolamine = acetaldehyde + NH4(+) [RHEA:15313]
